Lipoprotein biosynthesis (signal peptide cleavage) in Frisingicoccus caecimuris

Class: Protein modification. Proteins placed by automatic annotation (unreviewed entries).

Other members. Genes: lspA (EV212_10147, A0A4R2LKS5)
